One subsystem of Afu_draft (panAsp-GEM), a genome-scale metabolic model of Aspergillus fumigatus: 22 reactions and 14 genes.
The model file names no subsystems; reactions are grouped by the subsystem or pathway that their identifiers have in BiGG, VMH, KEGG or MetaCyc, so a group may be only a fragment of its pathway.

1. S-adenosyl-L-methionine:L-histidine Nalpha-methyltransferase, EC 2.1.1.44
   3 S-adenosyl-L-methionine + L-histidine → 3 S-adenosyl-L-homocysteine + hercynine  (nucleus)
   Genes: cluster_2148

2. Imidazole acetaldehyde:NAD+ oxidoreductase, EC 1.2.1.3
   H2O + NAD(+) + imidazole acetaldehyde → NADH + 4-imidazoleacetate  (cytoplasm)
   Genes: cluster_5260 or cluster_5346

3. N-Methylhistamine:oxygen oxidoreductase (deaminating) (copper-containing), EC 1.4.3.4, 1.4.3.22
   H2O + oxygen + Ntau-methylhistamine → NH3 + H2O2 + 1-Methylimidazole-4-acetaldehyde  (cytoplasm)
   Genes: cluster_4590

4. 3-Methylimidazole acetaldehyde:NAD+ oxidoreductase, EC 1.2.1.5
   H2O + NAD(+) + 1-Methylimidazole-4-acetaldehyde → NADH + 1-Methyl-4-imidazoleacetic acid  (cytoplasm)
   Genes: cluster_5098

5. 3-Methylimidazole acetaldehyde:NAD+ oxidoreductase, EC 1.2.1.5
   H2O + NAD(+) + 1-Methylimidazole-4-acetaldehyde → NADH + 1-Methyl-4-imidazoleacetic acid  (peroxisome)
   Genes: cluster_5098

6. 3-Methylimidazole acetaldehyde:NAD+ oxidoreductase, EC 1.2.1.5
   H2O + NAD(+) + 1-Methylimidazole-4-acetaldehyde → NADH + 1-Methyl-4-imidazoleacetic acid  (mitochondrion)
   Genes: cluster_5098

7. Allantoate amidinohydrolase, EC 3.5.3.4
   H2O + allantoate ⇌ urea + (-)-ureidoglycolate  (cytoplasm)
   Genes: cluster_8385

8. 1-(5-phospho-D-ribosyl)-ATP:diphosphate phospho-alpha-D-ribosyl-transferase, EC 2.4.2.17
   ATP + 5-phospho-alpha-D-ribose 1-diphosphate → diphosphate + 1-(5-phospho-D-ribosyl)-ATP  (cytoplasm)
   Genes: cluster_11590

9. Phosphoribosyl-ATP pyrophosphohydrolase, EC 3.6.1.31
   H2O + 1-(5-phospho-D-ribosyl)-ATP → diphosphate + N1-(5-Phospho-D-ribosyl)-AMP  (cytoplasm)
   Genes: cluster_1986

10. 1-(5-phospho-D-ribosyl)-AMP 1,6-hydrolase, EC 3.5.4.19
   H2O + N1-(5-Phospho-D-ribosyl)-AMP → 1-(5-phospho-D-ribosyl)-5-[(5-phospho-D-ribosylamino)methylideneamino]imidazole-4-carboxamide  (cytoplasm)
   Genes: cluster_1986

11. N-(5'-phospho-D-ribosylformimino)-5-amino-1- (5''-phospho-D-ribosyl)-4-imidazolecarboxamide ketol-isomerase; 1-(5-phospho-beta-D-ribosyl)-5-[(5-phospho-beta-D-ribosylamino)methylideneamino]imidazole-4-carboxamide aldose-ketose-isomerase, EC 5.3.1.16
   1-(5-phospho-D-ribosyl)-5-[(5-phospho-D-ribosylamino)methylideneamino]imidazole-4-carboxamide → 5-[(5-phospho-1-deoxy-D-ribulos-1-ylamino)methylideneamino]-1-(5-phospho-D-ribosyl)imidazole-4-carboxamide  (cytoplasm)
   Genes: cluster_13362

12. 5-[(5-phospho-1-deoxy-D-ribulos-1-ylamino)methylideneamino]-1-(5-phospho-beta-D-ribosyl)imidazole-4-carboxamide D-erythro-1-(imidazol-4-yl)glycerol 3-phosphate-lyase (L-glutamine-hydrolysing; 5-amino-1-(5-phospho-beta-D-ribosyl)imidazole-4-carboxamide-forming), EC 4.3.2.10
   L-glutamine + 5-[(5-phospho-1-deoxy-D-ribulos-1-ylamino)methylideneamino]-1-(5-phospho-D-ribosyl)imidazole-4-carboxamide → L-glutamate + 5-amino-1-(5-phospho-D-ribosyl)imidazole-4-carboxamide + D-erythro-1-(imidazol-4-yl)glycerol 3-phosphate  (cytoplasm)
   Genes: cluster_4240

13. 5-Amino-2-oxopentanoate:2-oxoglutarate aminotransferase, EC 2.6.1.9
   L-glutamate + 3-(imidazol-4-yl)-2-oxopropyl phosphate → 2-oxoglutarate + L-histidinol phosphate  (cytoplasm)
   Genes: cluster_2115

14. L-histidinol-phosphate phosphohydrolase, EC 3.1.3.15
   H2O + L-histidinol phosphate → phosphate + L-histidinol  (cytoplasm)
   Genes: cluster_6891

15. L-histidinol:NAD+ oxidoreductase, EC 1.1.1.23
   H2O + 2 NAD(+) + L-histidinol → 2 NADH + L-histidine  (cytoplasm)
   Genes: cluster_1986 or cluster_7908

16. S-adenosyl-L-methionine:L-histidine Nalpha-methyltransferase, EC 2.1.1.44
   L-histidine + 3 S-adenosyl-L-methionine → 3 S-adenosyl-L-homocysteine + hercynine  (cytoplasm)
   Genes: cluster_2148

17. L-Histidinol:NAD+ oxidoreductase, EC 1.1.1.23
   NAD(+) + L-histidinol ⇌ NADH + L-histidinal  (cytoplasm)
   Genes: cluster_1986 or cluster_7908

18. L-histidinal:NAD+ oxidoreductase, EC 1.1.1.23
   H2O + NAD(+) + L-histidinal → NADH + L-histidine  (cytoplasm)
   Genes: cluster_1986 or cluster_7908

19. L-histidinol:NAD+ oxidoreductase, EC 1.1.1.23
   H2O + 2 NAD(+) + L-histidinol → 2 NADH + L-histidine  (mitochondrion)
   Genes: cluster_1986 or cluster_7908

20. D-erythro-1-(Imidazol-4-yl)glycerol 3-phosphate hydro-lyase, EC 4.2.1.19
   D-erythro-1-(imidazol-4-yl)glycerol 3-phosphate → H2O + 3-(imidazol-4-yl)-2-oxopropyl phosphate  (extracellular)
   Genes: cluster_13818

21. L-Histidinol:NAD+ oxidoreductase, EC 1.1.1.23
   NAD(+) + L-histidinol ⇌ NADH + L-histidinal  (mitochondrion)
   Genes: cluster_1986 or cluster_7908

22. L-histidinal:NAD+ oxidoreductase, EC 1.1.1.23
   H2O + NAD(+) + L-histidinal → NADH + L-histidine  (mitochondrion)
   Genes: cluster_1986 or cluster_7908

Genes: cluster_2148, cluster_5260, cluster_5346, cluster_4590, cluster_5098, cluster_8385, cluster_13362, cluster_11590, cluster_1986, cluster_7908, cluster_6891, cluster_2115, cluster_4240, cluster_13818

Subsystem: Histidine metabolism